EMBL GEMs Bacillus horikoshii 20a: Alternate Carbon Metabolism
Organism: Bacillus horikoshii 20a
74 reactions and 61 genes.
The model file names no subsystems; reactions are grouped by the subsystem or pathway that their identifiers have in BiGG, VMH, KEGG or MetaCyc, so a group may be only a fragment of its pathway.

1. 2hh24dd hydratase
   H2O + 2-Hydroxyhepta-2-4-dienedioate -> 2,4-Dihydroxyhept-2-enedioate  (cytosol)
   Genes: B4U37_RS13955

2. 2,4-dihydroxyhept-2-ene-1,7-dioic acid aldolase, EC 4.1.2.52
   2,4-Dihydroxyhept-2-enedioate -> Pyruvate + Succinic semialdehyde  (cytosol)

3. 5-dehydro-D-gluconate reductase, EC 1.1.1.69
   5-Dehydro-D-gluconate + H+ + NADPH <-> D-Gluconate + NADP+  (cytosol)
   Genes: B4U37_RS17965

4. Gluconokinase, EC 2.7.1.12
   ATP + D-Gluconate -> 6-Phospho-D-gluconate + ADP + H+  (cytosol)
   Genes: WP_088019508.1

5. Arbutin 6-phosphate glucohydrolase, EC 3.2.1.86
   Arbutin 6-phosphate + H2O -> D-Glucose 6-phosphate + Hydroquinone  (cytosol)
   Genes: B4U37_RS04255

6. Phosphoglucomutase, EC 5.4.2.5
   D-Glucose 1-phosphate <-> D-Glucose 6-phosphate  (cytosol)
   Genes: glmM

7. N-acetylmuramate 6-phosphate hydrolase, EC 4.2.1.126
   N-acetylmuramate 6-phosphate + H2O -> N-Acetyl-D-glucosamine 6-phosphate + D-Lactate  (cytosol)
   Genes: murQ

8. N-acetylglucosamine-6-phosphate deacetylase, EC 3.5.1.25
   N-Acetyl-D-glucosamine 6-phosphate + H2O -> Acetate + D-Glucosamine 6-phosphate  (cytosol)
   Genes: nagA

9. Glucosamine-6-phosphate deaminase, EC 3.5.99.6
   D-Glucosamine 6-phosphate + H2O -> D-Fructose 6-phosphate + Ammonium  (cytosol)
   Genes: nagB

10. D-fructose 6-phosphate phosphatase
   D-Fructose 6-phosphate + H2O -> D-Fructose + Phosphate  (cytosol)
   Genes: B4U37_RS02560

11. Hexokinase (D-fructose:ATP), EC 2.7.1.4
   ATP + D-Fructose -> ADP + D-Fructose 6-phosphate + H+  (cytosol)
   Genes: B4U37_RS20825

12. Mannitol-1-phosphate 5-dehydrogenase, EC 1.1.1.17
   D-Mannitol 1-phosphate + NAD+ <-> D-Fructose 6-phosphate + H+ + NADH  (cytosol)
   Genes: B4U37_RS03990

13. Mannose-6-phosphate isomerase, EC 5.3.1.8
   D-Mannose 6-phosphate <-> D-Fructose 6-phosphate  (cytosol)
   Genes: B4U37_RS14990 or B4U37_RS17825

14. N-acetylmannosamine 6-phosphate epimerase, EC 5.1.3.9
   N-Acetyl-D-mannosamine 6-phosphate <-> N-Acetyl-D-glucosamine 6-phosphate  (cytosol)

15. Adenosine hydrolase, EC 3.2.2.8
   Adenosine + H2O -> Adenine + D-Ribose  (cytosol)
   Genes: B4U37_RS08705

16. Ribokinase, EC 2.7.1.15
   ATP + D-Ribose -> ADP + H+ + Alpha-D-Ribose 5-phosphate  (cytosol)
   Genes: rbsK

17. Phosphopentomutase, EC 5.4.2, 5.4.2.2, 5.4.2.7
   Alpha-D-Ribose 1-phosphate <-> Alpha-D-Ribose 5-phosphate  (cytosol)
   Genes: deoB

18. Ribose 5-phosphate phosphatase
   H2O + Alpha-D-Ribose 5-phosphate -> Phosphate + D-Ribose  (cytosol)
   Genes: B4U37_RS02560

19. Aldehyde dehydrogenase (propanal, NADP)
   H2O + NADP+ + Propanal -> 2 H+ + NADPH + Propionate (n-C3:0)  (cytosol)
   Genes: adh

20. Propionate kinase, EC 2.7.2.15
   ADP + Propanoyl phosphate <-> ATP + Propionate (n-C3:0)  (cytosol)
   Genes: B4U37_RS16865

21. Aldehyde dehydrogenase (butanal, NAD)
   Butanal + H2O + NAD+ -> Butyrate (n-C4:0) + 2 H+ + NADH  (cytosol)
   Genes: B4U37_RS11790

22. N-acetyl-D-mannosamine kinase, EC 2.7.1.60
   N-Acetyl-D-mannosamine + ATP -> N-Acetyl-D-mannosamine 6-phosphate + ADP + H+  (cytosol)
   Genes: hprK

23. L-fucose isomerase, EC 5.3.1.3
   D Arabinose <-> D-Ribulose  (cytosol)
   Genes: mutS

24. Arginine deiminase, EC 3.5.3.6
   L-Arginine + H2O -> L-Citrulline + Ammonium  (cytosol)
   Genes: B4U37_RS02860

25. 6-phospho-beta-glucosidase
   H2O + 6pgg c -> D-Glucose 6-phosphate + D-Glucose  (cytosol)
   Genes: B4U37_RS04255

26. 3,5-cyclic-nucleotide phosphodiesterase
   H2O + Cyclic diguanosine monophosphate -> H+ + 5-Phosphoguanylyl(3->5)guanosine  (cytosol)
   Genes: B4U37_RS04565 or B4U37_RS06795 or B4U37_RS08890 or WP_088019416.1 or B4U37_RS20950

27. Cytidine hydrolase, EC 3.2.2.8
   Cytidine + H2O -> Cytosine + D-Ribose  (cytosol)
   Genes: B4U37_RS04505 or B4U37_RS08030

28. Deoxyribokinase, EC 2.7.1.15
   ATP + Deoxyribose -> 2-Deoxy-D-ribose 5-phosphate + ADP + H+  (cytosol)
   Genes: rbsK

29. Deoxyribose-phosphate aldolase, EC 4.1.2.4
   2-Deoxy-D-ribose 5-phosphate -> Acetaldehyde + Glyceraldehyde 3-phosphate  (cytosol)
   Genes: deoC or deoC

30. Aldehyde dehydrogenase (acetaldehyde, NAD), EC 1.2.1.5
   Acetaldehyde + H2O + NAD+ -> Acetate + 2 H+ + NADH  (cytosol)
   Genes: WP_029326571.1 or adh or B4U37_RS11790

31. Aldehyde dehydrogenase (acetaldehyde, NADP), EC 1.2.1.5
   Acetaldehyde + H2O + NADP+ -> Acetate + 2 H+ + NADPH  (cytosol)
   Genes: adh

32. Tagatose-bisphosphate aldolase, EC 4.1.2.40
   D-Tagatose 1,6-biphosphate <-> Dihydroxyacetone phosphate + Glyceraldehyde 3-phosphate  (cytosol)

33. Alkaline phosphatase, EC 3.1.3.2
   Dihydroxyacetone phosphate + H2O -> Dihydroxyacetone + Phosphate  (cytosol)
   Genes: B4U37_RS11080

34. Phosphopentomutase 2 (deoxyribose), EC 5.4.2.7
   2-Deoxy-D-ribose 1-phosphate <-> 2-Deoxy-D-ribose 5-phosphate  (cytosol)
   Genes: deoB

35. Beta-fructofuranosidase, EC 3.2.1.26
   H2O + Sucrose 6-phosphate -> D-Fructose + D-Glucose 6-phosphate  (cytosol)
   Genes: B4U37_RS20820

36. Formyl-CoA Transferase, EC 2.8.3.16
   Formyl-CoA + Oxalate <-> Formate + Oxalyl-CoA  (cytosol)
   Genes: B4U37_RS08530

37. Fructose-1-phosphate kinase, EC 2.7.1.56
   ATP + D-Fructose 1-phosphate -> ADP + D-Fructose 1,6-bisphosphate + H+  (cytosol)
   Genes: pfkB

38. A-galactosidase (melibiose), EC 3.2.1.22
   H2O + Melibiose -> D-Galactose + D-Glucose  (cytosol)
   Genes: WP_088020171.1

39. Galactokinase, EC 2.7.1.6
   ATP + D-Galactose <-> ADP + Alpha-D-Galactose 1-phosphate + H+  (cytosol)

40. UDPglucose--hexose-1-phosphate uridylyltransferase, EC 2.7.7.12
   Alpha-D-Galactose 1-phosphate + UDPglucose <-> D-Glucose 1-phosphate + UDPgalactose  (cytosol)

41. UDPglucose 4-epimerase, EC 5.1.3.2
   UDPglucose <-> UDPgalactose  (cytosol)
   Genes: galE or B4U37_RS20150

42. Hydroxypyruvate reductase (NADH), EC 1.1.1.81
   H+ + Hydroxypyruvate + NADH -> (R)-Glycerate + NAD+  (cytosol)
   Genes: B4U37_RS18375 or B4U37_RS21250

43. Hydroxypyruvate reductase (NADPH), EC 1.1.1.81
   H+ + Hydroxypyruvate + NADPH -> (R)-Glycerate + NADP+  (cytosol)
   Genes: B4U37_RS18375 or B4U37_RS21250

44. Ketoinositol reductase
   Myo-Inositol + NADP+ <-> H+ + NADPH + 2-Inosose  (cytosol)
   Genes: B4U37_RS04040 or B4U37_RS19735

45. B-galactosidase, EC 3.2.1.23
   H2O + Lactose -> D-Galactose + D-Glucose  (cytosol)
   Genes: bglX

46. B-galactosidase, EC 3.2.1.23
   H2O + Lactose -> D-Galactose + D-Glucose  (periplasm)
   Genes: bglX

47. Lactaldehyde dehydrogenase, EC 1.2.1.22
   H2O + L-Lactaldehyde + NAD+ -> 2 H+ + L-Lactate + NADH  (cytosol)
   Genes: WP_029326571.1 or adh or B4U37_RS11790

48. Maltodextrin glucosidase (maltoheptaose), EC 3.2.1.20
   H2O + Maltoheptaose -> D-Glucose + Maltohexaose  (cytosol)
   Genes: B4U37_RS05730 or WP_088020171.1

49. Maltodextrin glucosidase (maltohexaose), EC 3.2.1.20
   H2O + Maltohexaose -> D-Glucose + Maltopentaose  (cytosol)
   Genes: B4U37_RS05730 or WP_088020171.1

50. Maltodextrin glucosidase (maltopentaose), EC 3.2.1.74
   H2O + Maltopentaose -> D-Glucose + Maltotetraose  (cytosol)
   Genes: B4U37_RS05730 or WP_088020171.1

51. Maltodextrin glucosidase (maltotetraose)
   H2O + Maltotetraose -> D-Glucose + Maltotriose  (cytosol)
   Genes: B4U37_RS06865 or B4U37_RS05730 or WP_088020171.1

52. Maltodextrin glucosidase (maltotriose), EC 3.2.1.20
   H2O + Maltotriose -> D-Glucose + Maltose  (cytosol)
   Genes: B4U37_RS06865 or B4U37_RS05730 or WP_088020171.1

53. Methylmalonyl-CoA mutase
   Succinyl-CoA -> (S)-Methylmalonyl-CoA  (cytosol)
   Genes: scpA

54. Methylmalonyl-CoA decarboxylase, EC 4.1.1.9
   H+ + (S)-Methylmalonyl-CoA -> CO2 + Propanoyl-CoA  (cytosol)

55. Pyruvate synthase
   2-Oxobutanoate + CoA + Ferredoxin (oxidized form 4:2) <-> CO2 + H+ + Propanoyl-CoA + Ferredoxin (reduced form 4:2)  (cytosol)

56. 4-methyl-2-oxopentaoate dehydrogenase (ferredoxin)
   4-Methyl-2-oxopentanoate + CoA + Ferredoxin (oxidized form 4:2) <-> CO2 + H+ + Isovaleryl-CoA + Ferredoxin (reduced form 4:2)  (cytosol)

57. 3-oxoacid CoA-transferase (Succinyl-CoA: 3-methylbutanoate)
   Succinyl-CoA + 3-Methylbutanoic acid <-> Succinate + Isovaleryl-CoA  (cytosol)

58. Phosphate acetyltransferase, EC 2.3.1.8
   Phosphate + Propanoyl-CoA -> CoA + Propanoyl phosphate  (cytosol)
   Genes: pta

59. Methylmalonyl-CoA epimerase, EC 5.1.99.1
   (R)-Methylmalonyl-CoA <-> (S)-Methylmalonyl-CoA  (cytosol)
   Genes: mce

60. Methylmalonyl-CoA mutase, EC 5.4.99.2
   Succinyl-CoA -> (R)-Methylmalonyl-CoA  (cytosol)
   Genes: scpA or (scpA and WP_088018737.1)

61. 2-oxopent-4-enoate hydratase, EC 4.2.1.80
   H2O + 2-Oxopent-4-enoate -> 4-Hydroxy-2-oxopentanoate  (cytosol)
   Genes: B4U37_RS13955 or WP_088020298.1

62. 4-hydroxy-2-oxopentanoate aldolase, EC 4.1.3.39
   4-Hydroxy-2-oxopentanoate -> Acetaldehyde + Pyruvate  (cytosol)
   Genes: dmpG

63. Phenylacetate-CoA ligase, EC 6.2.1.30
   ATP + CoA + Phenylacetic acid -> AMP + Phenylacetyl-CoA + Diphosphate  (cytosol)
   Genes: B4U37_RS11830

64. Phosphofructokinase, EC 2.7.1.56
   ATP + D-Tagatose 6-phosphate -> ADP + H+ + D-Tagatose 1,6-biphosphate  (cytosol)
   Genes: pfkA

65. Phosphoglycolate phosphatase, EC 3.1.3.18
   2-Phosphoglycolate + H2O -> Glycolate + Phosphate  (cytosol)
   Genes: B4U37_RS02690 or B4U37_RS10765 or ppaX

66. Phosphomannomutase, EC 5.4.2.8
   D-Mannose 1-phosphate <-> D-Mannose 6-phosphate  (cytosol)
   Genes: B4U37_RS05820 or B4U37_RS14990

67. Mannose 6-phosphate phosphatase
   H2O + D-Mannose 6-phosphate -> D-Mannose + Phosphate  (cytosol)
   Genes: B4U37_RS02560 or B4U37_RS18390

68. Hexokinase (D-mannose:ATP), EC 2.7.1.7
   ATP + D-Mannose -> ADP + H+ + D-Mannose 6-phosphate  (cytosol)

69. Sucrose hydrolyzing enzyme, EC 3.2.1.48
   H2O + Sucrose -> D-Fructose + D-Glucose  (cytosol)
   Genes: B4U37_RS05730

70. Trehalose-6-phosphate hydrolase, EC 3.2.1.93
   H2O + Alpha,alpha'-Trehalose 6-phosphate -> D-Glucose 6-phosphate + D-Glucose  (cytosol)
   Genes: treC

71. Uridine hydrolase, EC 3.2.2.3
   H2O + Uridine -> D-Ribose + Uracil  (cytosol)
   Genes: B4U37_RS04505 or B4U37_RS08030

72. Glycerol-3-phosphatase, EC 3.1.3.21
   Glycerol 3-phosphate + H2O -> Glycerol + Phosphate  (cytosol)
   Genes: B4U37_RS02560

73. Glycerol dehydrogenase, EC 1.1.1.6
   Glycerol + NAD+ -> Dihydroxyacetone + H+ + NADH  (cytosol)
   Genes: WP_088020018.1

74. Glycerol kinase, EC 2.7.1.30
   ATP + Glycerol -> ADP + Glycerol 3-phosphate + H+  (cytosol)
   Genes: glpK

Genes: B4U37_RS13955, B4U37_RS17965, B4U37_RS04255, murQ, B4U37_RS08705, nagA, WP_029326571.1, adh, B4U37_RS11790, B4U37_RS11080, hprK, mutS, B4U37_RS02860, B4U37_RS04565, B4U37_RS06795, B4U37_RS08890, WP_088019416.1, B4U37_RS20950, B4U37_RS04505, B4U37_RS08030, rbsK, deoC, B4U37_RS02560, B4U37_RS20820, B4U37_RS08530, pfkB, nagB, WP_088020171.1, WP_088020018.1, glpK, WP_088019508.1, B4U37_RS20825, dmpG, B4U37_RS18375, B4U37_RS21250, B4U37_RS04040, B4U37_RS19735, bglX, B4U37_RS03990, B4U37_RS14990, B4U37_RS17825, B4U37_RS06865, B4U37_RS05730, mce, scpA, WP_088018737.1, B4U37_RS18390, WP_088020298.1, B4U37_RS11830, pfkA, B4U37_RS02690, B4U37_RS10765, ppaX, glmM, B4U37_RS05820, B4U37_RS16865, deoB, pta, treC, galE, B4U37_RS20150